Chorismate biosynthesis in Chryseobacterium nematophagum

Class: Metabolic intermediate biosynthesis. Proteins placed by automatic annotation (unreviewed entries).

Sub-pathway: chorismate from D-erythrose 4-phosphate and phosphoenolpyruvate
Step 3 of 7: 3-dehydroquinate dehydratase (EC 4.2.1.10). Genes: aroQ (D1632_03645, A0A3M7LG33)
  3-dehydroquinate = 3-dehydroshikimate + H2O [RHEA:21096]
Step 5 of 7: shikimate kinase (EC 2.7.1.71). Genes: aroK (D1632_15740, A0A3M7LBW0)
  shikimate + ATP = 3-phosphoshikimate + ADP + H(+) [RHEA:13121]
Step 6 of 7: 3-phosphoshikimate 1-carboxyvinyltransferase (EC 2.5.1.19). Genes: D1632_18055 (A0A3M7L8B6)
  3-phosphoshikimate + phosphoenolpyruvate = 5-O-(1-carboxyvinyl)-3-phosphoshikimate + phosphate [RHEA:21256]
Step 7 of 7: chorismate synthase (EC 4.2.3.5). Genes: aroC (D1632_16625, A0A3M7L8Q8)
  5-O-(1-carboxyvinyl)-3-phosphoshikimate = chorismate + phosphate [RHEA:21020]
